Pathway: Cationic antimicrobial peptide (CAMP) resistance - Acuticoccus sp. I52.16.1
KEGG pathway acut01503
Organism: Acuticoccus sp. I52.16.1 (Prokaryotes > Bacteria > Alphaproteobacteria > Acuticoccus)
Derived from the reference map by orthology, which does not show that the pathway is active here.
Class: Human Diseases > Drug resistance: antimicrobial

## Interactions and regulation (reference wiring, genes placed by orthology)
  Key: -> activation, -| inhibition, => induced expression, =| repressed expression, --- binding, -+- dissociation, ..> indirect effect, -/- lost interaction, ... state change.
  MRB58_08695 [prtC]/MRB58_20950 [prtC] -| LL-37
  MRB58_00675 [acrA]/MRB58_03045 [acrA]/MRB58_20615 [acrA] --- MRB58_03050 [acrB]/MRB58_19605 [acrB]/MRB58_20610 [acrB]
  the complex of MRB58_00675 [acrA]/MRB58_03045 [acrA]/MRB58_20615 [acrA] + MRB58_03050 [acrB]/MRB58_19605 [acrB]/MRB58_20610 [acrB] --- MRB58_03065 [tolC]/MRB58_22930 [tolC]
  lpxA -> KDO2-lipid A

## Genes
  lpxA (MRB58_00910): acyl-ACP--UDP-N-acetylglucosamine O-acyltransferase [K00677; EC 2.3.1.129]
  MRB58_08695: M10 family metallopeptidase C-terminal domain-containing protein [K01406; EC 3.4.24.40]
  MRB58_20950: CAP domain-containing protein [K01406; EC 3.4.24.40]
  MRB58_14495: N-acetylmuramoyl-L-alanine amidase [K01448; EC 3.5.1.28]
  MRB58_00675: efflux RND transporter periplasmic adaptor subunit [K03585]
  MRB58_03045: efflux RND transporter periplasmic adaptor subunit [K03585]
  MRB58_20615: efflux RND transporter periplasmic adaptor subunit [K03585]
  MRB58_20300: Do family serine endopeptidase [K04771; EC 3.4.21.107]
  MRB58_20900: Do family serine endopeptidase [K04771; EC 3.4.21.107]
  MRB58_03065: TolC family outer membrane protein [K12340]
  MRB58_22930: TolC family outer membrane protein [K12340]
  mprF (MRB58_15675): bifunctional lysylphosphatidylglycerol flippase/synthetase MprF [K14205; EC 2.3.2.3]
  MRB58_03050: multidrug efflux RND transporter permease subunit [K18138]
  MRB58_19605: efflux RND transporter permease subunit [K18138]
  MRB58_20610: efflux RND transporter permease subunit [K18138]
